Organism: Bos taurus

Inferred computationally, by protein orthology, from the curated human pathway; names of forms and residue numbers follow that pathway's proteins.

Steps, following the curated links (steps without a link are placed after those that make their inputs):

Step 1: PIM1 phosphorylates GBP1
Reaction: Homologues of S-farn-C589-GBP1 + 2 ATP => 2 ADP + Homologues of S-farn-C589, p-S156, T590-GBP1
Location: cytosol
Enzyme or catalyst: PIM1, protein serine/threonine kinase activity (EC 2.7.11.-)
Inhibited by: S-farn-GBP1:GTP
Where:
  Homologues of S-farn-C589-GBP1 = any of S-farn-C589-GBP1, S-farn-C589-GBP1 homologue E1B7Z4
  S-farn-C589-GBP1: with S-farnesyl-L-cysteine at 589
  S-farn-C589-GBP1 homologue E1B7Z4: with S-farnesyl-L-cysteine at 589
  Homologues of S-farn-C589, p-S156, T590-GBP1 = any of phospho-GBP1, phospho-S-farn-C589, p-S156, T590-GBP1 homologue E1B7Z4
  phospho-GBP1: with O-phospho-L-serine at 156, O-phospho-L-threonine at 590, S-farnesyl-L-cysteine at 589
  phospho-S-farn-C589, p-S156, T590-GBP1 homologue E1B7Z4: with O-phospho-L-serine at 156, O-phospho-L-threonine at 590, S-farnesyl-L-cysteine at 589
  S-farn-GBP1:GTP = complex of GTP, Homologues of S-farn-C589-GBP1
Evidence (PubMed): 25211704, 21520077, 37797010, 25081641
Followed by: step 2

Step 2: SFN binds S-farn-C589,p-S156,T590-GBP1
Reaction: SFN dimer + Homologues of S-farn-C589, p-S156, T590-GBP1 => S-farn-C,p-S,T-GBP1:SFN dimer
Location: cytosol
Where:
  SFN dimer = complex of 2 SFN
  S-farn-C,p-S,T-GBP1:SFN dimer = complex of SFN dimer, Homologues of S-farn-C589, p-S156, T590-GBP1
Evidence (PubMed): 37797010

Step 3: CASP1 cleaves GBP1
Reaction: Homologues of GBP1 => Homologues of GBP1(1-192) + Homologues of GBP1(193-592)
Location: cytosol
Enzyme or catalyst: Caspase-1 tetramer, cysteine-type endopeptidase activity (EC 3.4.22.-)
Where:
  Homologues of GBP1 = any of GBP1, E1B7Z4(1-592)
  Homologues of GBP1(1-192) = any of GBP1(1-192), GBP1(1-192) homologue E1B7Z4
  Homologues of GBP1(193-592) = any of GBP1(193-592), GBP1(193-592) homologue E1B7Z4
  Caspase-1 tetramer = complex of 2 CASP1(120-197):CASP1(317-404)
  CASP1(120-197):CASP1(317-404) = complex of CASP1(120-297), CASP1(317-404)
Evidence (PubMed): 28272793, 32783936

Participating genes (5): CASP1, E1B7Z4, GBP1, PIM1, SFN

Name of the pathway: Regulation of GBP-mediated host defense
Reactome R-BTA-9968551; GO: negative regulation of defense response to bacterium (GO:1900425)

Parent pathway: GBP-mediated host defense

Evidence (PubMed): 25211704, 21520077, 32783936, 37797010, 25081641